# Cell cycle organisation > mitosis and meiosis > metaphase to anaphase transition

Organism: Capsicum annuum
Source: MapMan bin assignment (PLAZA 5.0)

Cell cycle organisation > mitosis and meiosis > metaphase to anaphase transition > Anaphase-Promoting Complex/Cyclosome (APC/C)-dependent ubiquitination (13):
- CAN.G1193.3
- CAN.G223.20
- CAN.G165.27
- CAN.G1181.24
- CAN.G3149.1
- CAN.G53.17
- CAN.G1335.16
- CAN.G443.5
- CAN.G303.59
- CAN.G853.25
- CAN.G633.3
- CAN.G128.30
- CAN.G348.3

Identifier: 13.3.3
Parent bin: Cell cycle organisation > mitosis and meiosis
Child terms with annotated genes: Cell cycle organisation > mitosis and meiosis > metaphase to anaphase transition > Anaphase-Promoting Complex/Cyclosome (APC/C)-dependent ubiquitination (13)
